NADH repair

Organism: Fragaria vesca subsp. Vesca
Source: Fvesca_vescaCyc enzyme list, placed on PMN pathways by enzyme name (computationally predicted pathway/genome database)

Steps:
1. NADH + H2O => (R)-NADHX (RXN-12754; spontaneous)
2. (R)-NADHX => (S)-NADHX (EC 5.1.99.6; RXN-12752)
   enzyme: NADHX epimerase, encoded by FvH4_5g35940
3. NADH + H2O => (S)-NADHX (RXN-12753; spontaneous)
4. ATP + (S)-NADHX => H+ + phosphate + NADH + ADP (EC 4.2.1.93; 4.2.1.93-RXN)
   enzyme: ATP-dependent NADH-hydrate dehydratase, encoded by FvH4_4g14760
   follows step 2

Genes (2): FvH4_5g35940, FvH4_4g14760

Identifier: PWY-6938
Pathway class: Generation of Precursor Metabolites and Energy
Evidence in the reference record: computational

Summary (from the reference record of this pathway):
Studies in the 1950's have shown that glyceraldehyde 3-phosphate dehydrogenase slowly catalyzes the formation of a hydrated form of NADH, called NADHX, from NADH [PMID 13174589]. The equilibrium of this hydration reaction is in favor (100/1) of the hydrated form [PMID 3061454], making the reaction virtually irreversible. In addition, NADHX can be formed spontaneously from NADH under slightly acidic conditions.

NADHX and NADPHX are inhibitors of several dehydrogenases [PMID 9851831] and it is thus important to eliminate them. This is achieved by the enzyme ATP-dependent NAD(P)H-hydrate dehydratase which has been originally described from yeast [Meinhart56]. Upon identification of the yeast enzyme it was found that homologs are found in the overwhelming majority of eukaryotes and prokaryotes. The human and yeast enzymes also accept (S)-NADPHX, with higher maximal activity [PMID 21994945].

Since both (R)-NADHX and (S)-NADHX are formed, but ATP-dependent NAD(P)H-hydrate dehydratase can only accept the S-form, the R form needs to be epimerized to the S-form before it can converted back to NADH. This is achieved by the enzyme NADHX epimerase [PMID 21994945].

While the two enzymes are encoded by two different genes in yeast and humans, in Escherichia coli a single bifunctional protein (encoded by the YjeF gene) is responsible for catalyzing both reactions. However, that protein differs from the eukaryotic proteins by using ADP rather than ATP to drive the dehydration reaction [PMID 21994945].
